Fatty acid beta-oxidation in Halosimplex rubrum

Class: Lipid metabolism. Proteins placed by automatic annotation (unreviewed entries).

Other members. Genes: HZS55_17640 (A0A7D5P5N7)
